Organism: Roseimicrobium gellanilyticum. Proteins placed by automatic annotation (unreviewed entries).

Sub-pathway: L-histidine from 5-phospho-alpha-D-ribose 1-diphosphate
Step 1 of 9: ATP phosphoribosyltransferase (EC 2.4.2.17). Genes: hisG (DES53_105132, A0A366HLC9)
  1-(5-phospho-beta-D-ribosyl)-ATP + diphosphate = 5-phospho-alpha-D-ribose 1-diphosphate + ATP [RHEA:18473]
Step 3 of 9: phosphoribosyl-AMP cyclohydrolase (EC 3.5.4.19); phosphoribosyl-ATP diphosphatase (EC 3.6.1.31). Genes: hisI (DES53_10267, A0A366HPU1)
  1-(5-phospho-beta-D-ribosyl)-5'-AMP + H2O = 1-(5-phospho-beta-D-ribosyl)-5-[(5-phospho-beta-D-ribosylamino)methylideneamino]imidazole-4-carboxamide [RHEA:20049]
  1-(5-phospho-beta-D-ribosyl)-ATP + H2O = 1-(5-phospho-beta-D-ribosyl)-5'-AMP + diphosphate + H(+) [RHEA:22828]
Step 5 of 9: imidazole glycerol-phosphate synthase (EC 4.3.2.10). Genes: hisF (DES53_1142, A0A366H8A2)
  5-[(5-phospho-1-deoxy-D-ribulos-1-ylimino)methylamino]-1-(5-phospho-beta-D-ribosyl)imidazole-4-carboxamide + L-glutamine = D-erythro-1-(imidazol-4-yl)glycerol 3-phosphate + 5-amino-1-(5-phospho-beta-D-ribosyl)imidazole-4-carboxamide + L-glutamate + H(+) [RHEA:24793]
Step 5 of 9: imidazole glycerol-phosphate synthase (EC 4.3.2.10); glutaminase (EC 3.5.1.2). Genes: hisH (DES53_101885, A0A366HX73)
  5-[(5-phospho-1-deoxy-D-ribulos-1-ylimino)methylamino]-1-(5-phospho-beta-D-ribosyl)imidazole-4-carboxamide + L-glutamine = D-erythro-1-(imidazol-4-yl)glycerol 3-phosphate + 5-amino-1-(5-phospho-beta-D-ribosyl)imidazole-4-carboxamide + L-glutamate + H(+) [RHEA:24793]
  L-glutamine + H2O = L-glutamate + NH4(+) [RHEA:15889]
Step 6 of 9: imidazoleglycerol-phosphate dehydratase (EC 4.2.1.19). Genes: hisB (DES53_101884, A0A366HWY7)
  D-erythro-1-(imidazol-4-yl)glycerol 3-phosphate = 3-(imidazol-4-yl)-2-oxopropyl phosphate + H2O [RHEA:11040]
Step 7 of 9: histidinol-phosphate transaminase (EC 2.6.1.9). Genes: hisC (DES53_102522, A0A366HRL2)
  L-histidinol phosphate + 2-oxoglutarate = 3-(imidazol-4-yl)-2-oxopropyl phosphate + L-glutamate [RHEA:23744]
Step 8 of 9: histidinol-phosphatase (EC 3.1.3.15). Genes: DES53_105158 (A0A366HLE1), DES53_104145 (A0A366HNG2)
  L-histidinol phosphate + H2O = L-histidinol + phosphate [RHEA:14465]

Pathway: L-histidine biosynthesis (amino-acid biosynthesis) in Roseimicrobium gellanilyticum.
